Central Metabolism in Pedobacter nyackensis DSM 19625
Subsystem of EMBL GEMs Pedobacter nyackensis DSM 19625, a genome-scale metabolic model of Pedobacter nyackensis DSM 19625. It holds 6 reactions and 12 genes.
The model file names no subsystems; reactions are grouped by the subsystem or pathway that their identifiers have in BiGG, VMH, KEGG or MetaCyc, so a group may be only a fragment of its pathway.

1. Glycerol-3-phosphate dehydrogenase (FAD), EC 1.1.99.5
   FAD + Glycerol 3-phosphate -> Dihydroxyacetone phosphate + FADH2  (cytosol)
   Genes: WP_084287648.1

2. Gamma-hydroxybutyrate dehydrogenase (NADPH), EC 1.1.1.-, 1.1.1.
   H+ + NADPH + Succinic semialdehyde <-> Gamma-hydroxybutyrate + NADP+  (cytosol)
   Genes: WP_084291346.1

3. Isobutyryl-CoA mutase, EC 5.4.99.13
   Butanoyl-CoA <-> Isobutyryl-CoA  (cytosol)
   Genes: WP_084288677.1 and WP_084289093.1

4. Inositol 2-dehydrogenase, EC 1.1.1.18
   Myo-Inositol + NAD+ -> H+ + NADH + 2-Inosose  (cytosol)
   Genes: WP_084289606.1 or WP_084290562.1 or WP_084292099.1

5. 3-oxoacid CoA-transferase (Succinyl-CoA: acetoacetate), EC 2.8.3.5
   Acetoacetate + Succinyl-CoA -> Acetoacetyl-CoA + Succinate  (cytosol)
   Genes: WP_084289231.1 or (WP_084289230.1 and WP_084289231.1)

6. Fumarate reductase / succinate dehydrogenase (irreversible) (periplasmic, membrane potential dissipating)
   Menaquinone 8 [cytosol] + Succinate [cytosol] + 2 H+ [periplasm] -> Fumarate [cytosol] + 2 H+ [cytosol] + Menaquinol 8 [cytosol]
   Genes: WP_084288358.1 and WP_084288360.1 and WP_084288362.1